Pathway: Thiamine metabolism - Borrelia duttonii
KEGG pathway bdu00730
Organism: Borrelia duttonii (Prokaryotes > Bacteria > Spirochaetota > Borrelia)
Derived from the reference map by orthology, which does not show that the pathway is active here.
Class: Metabolism > Metabolism of cofactors and vitamins

Reactions
  Thiamin monophosphate => Thiamine. Thiamin monophosphate + H2O <=> Thiamine + Orthophosphate (R02135, EC 3.1.3.100). Catalysed by ribosome biogenesis GTPase / thiamine phosphate phosphatase: BDU_102.
  Thiamin diphosphate => Thiamin monophosphate. Thiamin diphosphate + H2O <=> Thiamin monophosphate + Orthophosphate (R00615, EC 3.6.1.-). Catalysed by ribosome biogenesis GTPase / thiamine phosphate phosphatase: BDU_102.
  Thiamin diphosphate => Thiamin triphosphate. Thiamin diphosphate + ADP <=> Thiamin triphosphate + AMP (R11319, EC 2.7.4.3). Catalysed by adenylate kinase: adk (BDU_411).
